Methylglyoxal Metabolism in Planktotalea frisia SH6 1
Subsystem of EMBL GEMs Planktotalea frisia SH6 1, a genome-scale metabolic model of Planktotalea frisia SH6 1. It holds 5 reactions and 4 genes.
The model file names no subsystems; reactions are grouped by the subsystem or pathway that their identifiers have in BiGG, VMH, KEGG or MetaCyc, so a group may be only a fragment of its pathway.

reaction | equation | compartment | EC | gene rule | PMID
LCARR: Lacaldehyde reductase (R-propane-1,2-diol forming) | H+ + D-Lactaldehyde + Nicotinamide adenine dinucleotide - reduced ⇌ (R)-Propane-1,2-diol + Nicotinamide adenine dinucleotide | cytosol | 1.1.1.77 | PFRI_RS17670 | -
MGSA: Methylglyoxal synthase | Dihydroxyacetone phosphate → Methylglyoxal + Phosphate | cytosol | 4.2.3.3 | none (spontaneous) | -
ALR2: Aldose reductase (methylglyoxal) | H+ + Methylglyoxal + Nicotinamide adenine dinucleotide phosphate - reduced → Acetol + Nicotinamide adenine dinucleotide phosphate | cytosol | 1.1.1.- | PFRI_RS05820 | -
LGTHL: Lactoylglutathione lyase | Reduced glutathione + Methylglyoxal → (R)-S-Lactoylglutathione | cytosol | 4.4.1.5 | PFRI_RS09465 | -
GLYOX: Hydroxyacylglutathione hydrolase | H2O + (R)-S-Lactoylglutathione → Reduced glutathione + H+ + D-Lactate | cytosol | 3.1.2.6 | PFRI_RS13625 | -